Tetrahydrofolylpolyglutamate biosynthesis in Eolophus roseicapilla

Class: Cofactor biosynthesis. Proteins placed by automatic annotation (unreviewed entries).

Member: tetrahydrofolate synthase (EC 6.3.2.17). Genes: Fpgs (EOLROS_R13098, A0A851X7V7)
  (6S)-5,6,7,8-tetrahydrofolyl-(gamma-L-Glu)(n) + L-glutamate + ATP = (6S)-5,6,7,8-tetrahydrofolyl-(gamma-L-Glu)(n+1) + ADP + phosphate + H(+) [RHEA:10580]
